Pathway: Aminoacyl-tRNA biosynthesis - Dokdonella koreensis
KEGG pathway dko00970
Organism: Dokdonella koreensis (Prokaryotes > Bacteria > other Gammaproteobacteria > Dokdonella)
The steps and any description are KEGG's general ones. This genome's genes are matched to them by orthology.
Class: Genetic Information Processing > Translation

## Reactions
  L-Tyrosine => L-Tyrosyl-tRNA(Tyr). ATP + L-Tyrosine + tRNA(Tyr) <=> AMP + Diphosphate + L-Tyrosyl-tRNA(Tyr) (R02918, EC 6.1.1.1). Catalysed by tyrosyl-tRNA synthetase: I596_3668.
  L-Alanine => L-Alanyl-tRNA. ATP + L-Alanine + tRNA(Ala) <=> AMP + Diphosphate + L-Alanyl-tRNA (R03038, EC 6.1.1.7). Catalysed by alanyl-tRNA synthetase: I596_2293.
  L-Arginine => L-Arginyl-tRNA(Arg). ATP + L-Arginine + tRNA(Arg) <=> AMP + Diphosphate + L-Arginyl-tRNA(Arg) (R03646, EC 6.1.1.19). Catalysed by arginyl-tRNA synthetase: I596_3452.
  L-Asparagine => L-Asparaginyl-tRNA(Asn). ATP + L-Asparagine + tRNA(Asn) <=> AMP + Diphosphate + L-Asparaginyl-tRNA(Asn) (R03648, EC 6.1.1.22). Catalysed by asparaginyl-tRNA synthetase: I596_1604.
  L-Asparaginyl-tRNA(Asn) => L-Aspartyl-tRNA(Asn). L-Asparaginyl-tRNA(Asn) + L-Glutamate + Orthophosphate + ADP <=> L-Aspartyl-tRNA(Asn) + L-Glutamine + ATP + H2O (R04212, EC 6.3.5.6). Catalysed by aspartyl-tRNA(Asn)/glutamyl-tRNA(Gln) amidotransferase subunit A: I596_2777; aspartyl-tRNA(Asn)/glutamyl-tRNA(Gln) amidotransferase subunit B: I596_2776; aspartyl-tRNA(Asn)/glutamyl-tRNA(Gln) amidotransferase subunit C: I596_2778.
  L-Cysteine => L-Cysteinyl-tRNA(Cys). ATP + L-Cysteine + tRNA(Cys) <=> AMP + Diphosphate + L-Cysteinyl-tRNA(Cys) (R03650, EC 6.1.1.16). Catalysed by cysteinyl-tRNA synthetase: I596_2570.
  L-Glutamine => Glutaminyl-tRNA. ATP + L-Glutamine + tRNA(Gln) <=> AMP + Diphosphate + Glutaminyl-tRNA (R03652, EC 6.1.1.18). Catalysed by glutaminyl-tRNA synthetase: I596_731.
  Glutaminyl-tRNA => L-Glutamyl-tRNA(Gln). Glutaminyl-tRNA + L-Glutamate + Orthophosphate + ADP <=> L-Glutamyl-tRNA(Gln) + L-Glutamine + ATP + H2O (R03905, EC 6.3.5.7). Catalysed by aspartyl-tRNA(Asn)/glutamyl-tRNA(Gln) amidotransferase subunit A: I596_2777; aspartyl-tRNA(Asn)/glutamyl-tRNA(Gln) amidotransferase subunit B: I596_2776; aspartyl-tRNA(Asn)/glutamyl-tRNA(Gln) amidotransferase subunit C: I596_2778.
  Glycine => Glycyl-tRNA(Gly). ATP + Glycine + tRNA(Gly) <=> AMP + Diphosphate + Glycyl-tRNA(Gly) (R03654, EC 6.1.1.14). Catalysed by glycyl-tRNA synthetase alpha chain: I596_3715; glycyl-tRNA synthetase beta chain: I596_3714.
  L-Histidine => L-Histidyl-tRNA(His). ATP + L-Histidine + tRNA(His) <=> AMP + Diphosphate + L-Histidyl-tRNA(His) (R03655, EC 6.1.1.21). Catalysed by histidyl-tRNA synthetase: I596_1897.
  L-Isoleucine => L-Isoleucyl-tRNA(Ile). ATP + L-Isoleucine + tRNA(Ile) <=> AMP + Diphosphate + L-Isoleucyl-tRNA(Ile) (R03656, EC 6.1.1.5). Catalysed by isoleucyl-tRNA synthetase: I596_2330.
  L-Leucine => L-Leucyl-tRNA. ATP + L-Leucine + tRNA(Leu) <=> AMP + Diphosphate + L-Leucyl-tRNA (R03657, EC 6.1.1.4). Catalysed by leucyl-tRNA synthetase: I596_2003.
  L-Lysine => L-Lysyl-tRNA. ATP + L-Lysine + tRNA(Lys) <=> AMP + Diphosphate + L-Lysyl-tRNA (R03658, EC 6.1.1.6). Catalysed by lysyl-tRNA synthetase, class II: I596_1631.
  L-Methionine => L-Methionyl-tRNA. ATP + L-Methionine + tRNA(Met) <=> AMP + Diphosphate + L-Methionyl-tRNA (R03659, EC 6.1.1.10). Catalysed by methionyl-tRNA synthetase: I596_2764.
  L-Methionyl-tRNA + 10-Formyltetrahydrofolate <=> Tetrahydrofolate + N-Formylmethionyl-tRNA (R03940, EC 2.1.2.9). Catalysed by methionyl-tRNA formyltransferase: I596_464.
  L-Phenylalanine => L-Phenylalanyl-tRNA(Phe). ATP + L-Phenylalanine + tRNA(Phe) <=> AMP + Diphosphate + L-Phenylalanyl-tRNA(Phe) (R03660, EC 6.1.1.20). Catalysed by phenylalanyl-tRNA synthetase alpha chain: I596_3202; phenylalanyl-tRNA synthetase beta chain: I596_3201.
  L-Proline => L-Prolyl-tRNA(Pro). ATP + L-Proline + tRNA(Pro) <=> AMP + Diphosphate + L-Prolyl-tRNA(Pro) (R03661, EC 6.1.1.15). Catalysed by prolyl-tRNA synthetase: I596_2934.
  L-Serine => L-Seryl-tRNA(Ser). ATP + L-Serine + tRNA(Ser) <=> AMP + Diphosphate + L-Seryl-tRNA(Ser) (R03662, EC 6.1.1.11). Catalysed by seryl-tRNA synthetase: I596_1833.
  L-Threonine => L-Threonyl-tRNA(Thr). ATP + L-Threonine + tRNA(Thr) <=> AMP + Diphosphate + L-Threonyl-tRNA(Thr) (R03663, EC 6.1.1.3). Catalysed by threonyl-tRNA synthetase: I596_3206.
  L-Tryptophan => L-Tryptophanyl-tRNA(Trp). ATP + L-Tryptophan + tRNA(Trp) <=> AMP + Diphosphate + L-Tryptophanyl-tRNA(Trp) (R03664, EC 6.1.1.2). Catalysed by tryptophanyl-tRNA synthetase: I596_2399.
  L-Valine => L-Valyl-tRNA(Val). ATP + L-Valine + tRNA(Val) <=> AMP + Diphosphate + L-Valyl-tRNA(Val) (R03665, EC 6.1.1.9). Catalysed by valyl-tRNA synthetase: I596_3221.
  L-Aspartate => L-Aspartyl-tRNA(Asp). tRNA(Asp) + L-Aspartate + ATP <=> L-Aspartyl-tRNA(Asp) + Diphosphate + AMP (R05577, EC 6.1.1.12). Catalysed by aspartyl-tRNA synthetase: I596_2973.
  L-Glutamate => L-Glutamyl-tRNA(Glu). tRNA(Glu) + L-Glutamate + ATP <=> L-Glutamyl-tRNA(Glu) + Diphosphate + AMP (R05578, EC 6.1.1.17). Catalysed by glutamyl-tRNA synthetase: I596_1458.
  L-Serine => L-Seryl-tRNA(Sec). ATP + L-Serine + tRNA(Sec) <=> AMP + Diphosphate + L-Seryl-tRNA(Sec) (R08218, EC 6.1.1.11). Catalysed by seryl-tRNA synthetase: I596_1833.
  L-Seryl-tRNA(Sec) => L-Selenocysteinyl-tRNA(Sec). L-Seryl-tRNA(Sec) + Selenophosphoric acid <=> L-Selenocysteinyl-tRNA(Sec) + Orthophosphate (R08219, EC 2.9.1.1). Catalysed by L-seryl-tRNA(Ser) seleniumtransferase: I596_1988.

## Other genes on the map
  I596_2179: tRNA-Ala [K14218]
  I596_2458: tRNA-Ala [K14218]
  I596_3665: tRNA-Ala [K14218]
  I596_856: tRNA-Ala [K14218]
  I596_178: tRNA-Arg [K14219]
  I596_2037: tRNA-Arg [K14219]
  I596_2142: tRNA-Arg [K14219]
  I596_621: tRNA-Arg [K14219]
  I596_2506: tRNA-Asn [K14220]
  I596_2460: tRNA-Asp [K14221]
  I596_1449: tRNA-Cys [K14222]
  I596_266: tRNA-Cys [K14222]
  I596_2253: tRNA-Gln [K14223]
  I596_2654: tRNA-Gln [K14223]
  I596_2459: tRNA-Glu [K14224]
  I596_2699: tRNA-Glu [K14224]
  I596_1448: tRNA-Gly [K14225]
  I596_2645: tRNA-Gly [K14225]
  I596_926: tRNA-Gly [K14225]
  I596_2141: tRNA-His [K14226]
  I596_3666: tRNA-Ile [K14227]
  I596_855: tRNA-Ile [K14227]
  I596_1338: tRNA-Leu [K14228]
  I596_1980: tRNA-Leu [K14228]
  I596_2139: tRNA-Leu [K14228]
  I596_2140: tRNA-Lys [K14229]
  I596_2990: tRNA-Lys [K14229]
  I596_1355: tRNA-Met [K14230]
  I596_1509: tRNA-Met [K14230]
  I596_2566: tRNA-Phe [K14231]
  I596_1895: tRNA-Pro [K14232]
  I596_2143: tRNA-Pro [K14232]
  I596_3198: tRNA-Pro [K14232]
  I596_1560: tRNA-Ser [K14233]
  I596_1807: tRNA-Ser [K14233]
  I596_2291: tRNA-Ser [K14233]
  I596_2597: tRNA-Ser [K14233]
  I596_2332: tRNA-Thr [K14234]
  I596_2644: tRNA-Thr [K14234]
  I596_3445: tRNA-Thr [K14234]
  I596_2642: tRNA-Trp [K14235]
  I596_2646: tRNA-Tyr [K14236]
  I596_2133: tRNA-Val [K14237]
  I596_2333: tRNA-Val [K14237]
  I596_2501: tRNA-Val [K14237]
  I596_1986: tRNA-Sec [K14238]
  I596_265: tRNA-Asn
